Organism: Leucobacter aridicollis. Proteins placed by automatic annotation (unreviewed entries).

Sub-pathway: S-adenosyl-L-methionine from L-methionine
Step 1 of 1: methionine adenosyltransferase (EC 2.5.1.6). Genes: metK (BJ960_001362, A0A852R800)
  L-methionine + ATP + H2O = S-adenosyl-L-methionine + phosphate + diphosphate [RHEA:21080]

Pathway: S-adenosyl-L-methionine biosynthesis (amino-acid biosynthesis) in Leucobacter aridicollis.
